KBase model GCF_000009965.1: Nitrogen metabolism
Organism: Thermococcus kodakarensis KOD1
4 reactions.
The model file names no subsystems; reactions are grouped by the subsystem or pathway that their identifiers have in BiGG, VMH, KEGG or MetaCyc, so a group may be only a fragment of its pathway.

- H2O + CO2 => H+ + H2CO3 in the cytosol. carbonate hydro-lyase (carbon-dioxide-forming) (EC 4.2.1.1), no gene assigned.
- 2 H2O + NH3 + 6 Oxidizedferredoxin => 8 H+ + Nitrite + 6 Reducedferredoxin in the cytosol. Ammonia:ferredoxin oxidoreductase (EC 1.7.7.1), no gene assigned.
- 2 H+ + Nitrite + Cytochrome c2+ => H2O + Cytochrome c3+ + NO in the cytosol. nitric-oxide:ferricytochrome-c oxidoreductase (EC 1.7.2.1), no gene assigned.
- 2 H2O + NH3 + 6 Cytochrome c3+ => 8 H+ + Nitrite + 6 Cytochrome c2+ in the cytosol. ammonia:ferricytochrome-c oxidoreductase (EC 1.7.2.2), no gene assigned.